Enzyme classification > EC_2 transferases
Populus trichocarpa, MapMan bin assignment (PLAZA 5.0)

Identifier: 50.2
Parent bin: Enzyme classification
Child terms with annotated genes: Enzyme classification > EC_2 transferases > EC_2.1 transferase transferring one-carbon group (62); Enzyme classification > EC_2 transferases > EC_2.2 transferase transferring aldehyde or ketonic group (1); Enzyme classification > EC_2 transferases > EC_2.3 acyltransferase (93); Enzyme classification > EC_2 transferases > EC_2.4 glycosyltransferase (239); Enzyme classification > EC_2 transferases > EC_2.5 transferase transferring alkyl or aryl group, other than methyl group (11); Enzyme classification > EC_2 transferases > EC_2.6 transferase transferring nitrogenous group (2); Enzyme classification > EC_2 transferases > EC_2.7 transferase transferring phosphorus-containing group (315); Enzyme classification > EC_2 transferases > EC_2.8 transferase transferring sulfur-containing group (28)

Enzyme classification > EC_2 transferases > EC_2.1 transferase transferring one-carbon group (62):
- LOC7455369 (caffeic acid 3-O-methyltransferase)
- LOC7471429 (probable S-adenosylmethionine-dependent methyltransferase At5g37970)
- LOC18104543 (trans-resveratrol di-O-methyltransferase)
- LOC7462391 (histone-lysine N-methyltransferase, H3 lysine-9 specific SUVH4)
- LOC18104803 (protein arginine N-methyltransferase 2)
- LOC7457810 (loganic acid O-methyltransferase)
- LOC7491420 (caffeic acid 3-O-methyltransferase 1)
- LOC7480140 (S-adenosyl-L-methionine:benzoic acid/salicylic acid carboxyl methyltransferase 2)
- LOC18099409 (loganic acid O-methyltransferase-like)
- LOC7456015 (ribulose-1,5 bisphosphate carboxylase/oxygenase large subunit N-methyltransferase, chloroplastic)
- LOC18105361 (S-adenosyl-L-methionine:benzoic acid/salicylic acid carboxyl methyltransferase 1)
- Potri.013G143800
- Potri.002G180700
- Potri.002G180466
- LOC18108496 (probable O-methyltransferase 3)
- LOC7470244 (trans-resveratrol di-O-methyltransferase)
- LOC7487746 (caffeic acid 3-O-methyltransferase)
- Potri.013G141301
- Potri.019G022402
- LOC112326165 (caffeic acid 3-O-methyltransferase-like)
- LOC18104547 (trans-resveratrol di-O-methyltransferase)
- LOC7474975 (acetylserotonin O-methyltransferase)
- LOC7497384 (xanthohumol 4-O-methyltransferase)
- LOC18110265 (trans-resveratrol di-O-methyltransferase)
- LOC7495493 (probable methyltransferase TCM_000336)
- LOC18103085 (trans-resveratrol di-O-methyltransferase)
- Potri.019G022200
- LOC18108581 (desmethylxanthohumol 6'-O-methyltransferase)
- LOC7489078 (caffeic acid 3-O-methyltransferase 1)
- LOC7486809 (caffeic acid 3-O-methyltransferase)
- LOC112325981 (loganic acid O-methyltransferase)
- LOC18096889 (histone-lysine N-methyltransferase, H3 lysine-9 specific SUVH5)
- Potri.016G101600
- LOC18097103 (histone-lysine N-methyltransferase, H3 lysine-9 specific SUVH4)
- LOC7462670 (loganic acid O-methyltransferase)
- LOC112323586 (loganic acid O-methyltransferase)
- LOC18109053 (loganic acid O-methyltransferase)
- LOC7479026 (tRNA (guanine(26)-N(2))-dimethyltransferase)
- LOC18103086 (trans-resveratrol di-O-methyltransferase)
- LOC18104545 (trans-resveratrol di-O-methyltransferase)
- Potri.017G122950
- Potri.017G121800
- LOC7475663 (loganic acid O-methyltransferase)
- LOC18098896 (probable methyltransferase TCM_000168)
- Potri.005G183800
- LOC7470243 (probable O-methyltransferase 3)
- Potri.019G022002
- Potri.019G093200
- LOC18099422 (loganic acid O-methyltransferase)
- LOC18108158 (loganic acid O-methyltransferase)
- LOC112323868 (trans-resveratrol di-O-methyltransferase)
- LOC7490229 (loganic acid O-methyltransferase)
- Potri.002G076766
- Potri.002G180600
- LOC18108185 (probable methyltransferase TCM_000331)
- LOC18099411 (probable S-adenosylmethionine-dependent methyltransferase At5g38780)
- Potri.002G180500
- LOC7494612 (trans-resveratrol di-O-methyltransferase)
- LOC7474976 (acetylserotonin O-methyltransferase)
- LOC18104551 (trans-resveratrol di-O-methyltransferase)
- LOC7462674 (protein VAC14 homolog)
- LOC18104536 (trans-resveratrol di-O-methyltransferase)

Enzyme classification > EC_2 transferases > EC_2.2 transferase transferring aldehyde or ketonic group (1):
- LOC18093986 (uncharacterized LOC18093986)

Enzyme classification > EC_2 transferases > EC_2.3 acyltransferase (93):
- LOC112323829 (protein ECERIFERUM 26-like)
- LOC112324774 (stemmadenine O-acetyltransferase)
- LOC112325479 (phenolic glucoside malonyltransferase 1)
- LOC112326217 (uncharacterized acetyltransferase At3g50280)
- LOC112326218 (uncharacterized acetyltransferase At3g50280-like)
- LOC112327283 (phenolic glucoside malonyltransferase 1)
- LOC112327284 (phenolic glucoside malonyltransferase 1)
- LOC112327286 (phenolic glucoside malonyltransferase 1)
- LOC112327538 (acetyl-CoA-benzylalcohol acetyltransferase)
- LOC112327857 (omega-hydroxypalmitate O-feruloyl transferase)
- LOC112328871 (stemmadenine O-acetyltransferase)
- LOC112328896 (stemmadenine O-acetyltransferase)
- LOC127904043 (stemmadenine O-acetyltransferase-like)
- LOC18094034 (methanol O-anthraniloyltransferase)
- LOC18094036 (methanol O-anthraniloyltransferase)
- LOC18094040 (coniferyl alcohol acyltransferase)
- LOC18094569 (pelargonidin 3-O-(6-caffeoylglucoside) 5-O-(6-O-malonylglucoside) 4'''-malonyltransferase)
- LOC18095534 (phenolic glucoside malonyltransferase 1)
- LOC18095536 (phenolic glucoside malonyltransferase 1)
- LOC18096849 (uncharacterized acetyltransferase At3g50280)
- LOC18097626 (phenolic glucoside malonyltransferase 1)
- LOC18097627 (phenolic glucoside malonyltransferase 1)
- LOC18097628 (phenolic glucoside malonyltransferase 1)
- LOC18098695 (shikimate O-hydroxycinnamoyltransferase)
- LOC18098958 (protein ECERIFERUM 26-like)
- LOC18099506 (chalcone synthase)
- LOC18100393 (omega-hydroxypalmitate O-feruloyl transferase)
- LOC18100835 (minovincinine 19-hydroxy-O-acetyltransferase)
- LOC18101360 (stemmadenine O-acetyltransferase)
- LOC18101361 (stemmadenine O-acetyltransferase)
- LOC18101362 (stemmadenine O-acetyltransferase)
- LOC18101363 (stemmadenine O-acetyltransferase)
- LOC18102731 (phenolic glucoside malonyltransferase 1)
- LOC18104173 (benzyl alcohol O-benzoyltransferase)
- LOC18104450 (methanol O-anthraniloyltransferase)
- LOC18104863 (uncharacterized acetyltransferase At3g50280)
- LOC18106912 (acetyl-CoA-benzylalcohol acetyltransferase)
- LOC18107316 (malonyl-CoA:anthocyanidin 5-O-glucoside-6''-O-malonyltransferase)
- LOC18107988 (pelargonidin 3-O-(6-caffeoylglucoside) 5-O-(6-O-malonylglucoside) 4'''-malonyltransferase)
- LOC18107990 (stemmadenine O-acetyltransferase)
- LOC18108005 (benzyl alcohol O-benzoyltransferase)
- LOC18109810 (acetyl-CoA-benzylalcohol acetyltransferase)
- LOC18110648 (benzyl alcohol O-benzoyltransferase)
- LOC7454377 (alcohol acyltransferase 9)
- LOC7458540 (acetyl-CoA-benzylalcohol acetyltransferase)
- LOC7459488 (acyltransferase GLAUCE)
- LOC7460033 (BAHD acyltransferase At5g47980)
- LOC7461542 (methanol O-anthraniloyltransferase)
- LOC7461694 (acetyl-CoA-benzylalcohol acetyltransferase)
- LOC7462355 (stemmadenine O-acetyltransferase)
- LOC7462969 (protein ECERIFERUM 26)
- LOC7463029 (phenolic glucoside malonyltransferase 1)
- LOC7463669 (stemmadenine O-acetyltransferase)
- LOC7465572 (coniferyl alcohol acyltransferase)
- LOC7471656 (uncharacterized LOC7471656)
- LOC7471937 (alcohol acyltransferase 9)
- LOC7474452 (uncharacterized acetyltransferase At3g50280)
- LOC7475737 (uncharacterized acetyltransferase At3g50280)
- LOC7475738 (uncharacterized acetyltransferase At3g50280)
- LOC7477051 (BAHD acyltransferase At5g47980)
- LOC7477443 (phenolic glucoside malonyltransferase 1)
- LOC7477459 (phenolic glucoside malonyltransferase 1)
- LOC7479064 (acetyl-CoA-benzylalcohol acetyltransferase)
- LOC7479864 (stemmadenine O-acetyltransferase-like)
- LOC7481810 (acetyl-CoA-benzylalcohol acetyltransferase)
- LOC7481814 (stemmadenine O-acetyltransferase)
- LOC7482276 (anthocyanin 5-aromatic acyltransferase)
- LOC7489312 (malonyl-CoA:anthocyanidin 5-O-glucoside-6''-O-malonyltransferase)
- LOC7489434 (shikimate O-hydroxycinnamoyltransferase)
- LOC7491087 (benzyl alcohol O-benzoyltransferase)
- LOC7491394 (benzyl alcohol O-benzoyltransferase)
- LOC7491398 (13-hydroxylupanine O-tigloyltransferase-like)
- LOC7491399 (benzyl alcohol O-benzoyltransferase)
- LOC7491401 (benzyl alcohol O-benzoyltransferase)
- LOC7494226 (coumaroyl-CoA:anthocyanidin 3-O-glucoside-6''-O-coumaroyltransferase 1-like)
- LOC7494476 (uncharacterized acetyltransferase At3g50280)
- LOC7494792 (BAHD acyltransferase At5g47980)
- LOC7495687 (acetyl-CoA-benzylalcohol acetyltransferase)
- LOC7497319 (lecithin-cholesterol acyltransferase-like 1)
- Potri.001G395400
- Potri.002G010700
- Potri.004G096132
- Potri.004G109300
- Potri.005G028100
- Potri.005G250500
- Potri.006G010200
- Potri.009G150800
- Potri.010G056450
- Potri.011G124184
- Potri.011G124268
- Potri.011G124300
- Potri.011G124500
- Potri.019G003000

Enzyme classification > EC_2 transferases > EC_2.4 glycosyltransferase (239):
LOC112323340, LOC112324556, LOC112325847, LOC112327961, LOC127903868, LOC127905355, LOC18094086, LOC18094087, LOC18094116, LOC18094142, LOC18094304, LOC18095137, LOC18095471, LOC18096297, LOC18097270, LOC18097531, LOC18097532, LOC18097537, LOC18097541, LOC18098229, LOC18098805, LOC18099735, LOC18099737, LOC18099743, LOC18099782,
LOC18100116, LOC18100422, LOC18100514, LOC18100515, LOC18100730, LOC18100832, LOC18101168, LOC18101406, LOC18102069, LOC18102094, LOC18102095, LOC18102096, LOC18102704, LOC18103613, LOC18104028, LOC18104868, LOC18105010, LOC18105011, LOC18105634, LOC18105955, LOC18106048, LOC18106050, LOC18106053, LOC18106058, LOC18106059,
LOC18106061, LOC18106062, LOC18106436, LOC18106941, LOC18107366, LOC18107945, LOC18108713, LOC18109032, LOC18109144, LOC18109534, LOC18109535, LOC18109836, LOC18110469, LOC18110473, LOC18110480, LOC7453667, LOC7453706, LOC7453714, LOC7453719, LOC7453729, LOC7453735, LOC7453737, LOC7453760, LOC7454834, LOC7455199,
LOC7455400, LOC7455685, LOC7455844, LOC7455845, LOC7455865, LOC7455870, LOC7455893, LOC7456099, LOC7457355, LOC7457812, LOC7457821, LOC7458026, LOC7458102, LOC7458482, LOC7458778, LOC7459948, LOC7461182, LOC7461269, LOC7461681, LOC7462444, LOC7462652, LOC7462667, LOC7463310, LOC7463367, LOC7463658,
LOC7463659, LOC7463666, LOC7463791, LOC7464633, LOC7464712, LOC7465467, LOC7465538, LOC7465981, LOC7465995, LOC7466286, LOC7466317, LOC7466318, LOC7466801, LOC7468359, LOC7468569, LOC7468795, LOC7469550, LOC7470386, LOC7471153, LOC7472524, LOC7472606, LOC7474192, LOC7474406, LOC7474878, LOC7476232,
LOC7476233, LOC7476319, LOC7476838, LOC7478011, LOC7478312, LOC7478762, LOC7478784, LOC7478884, LOC7479087, LOC7479149, LOC7479610, LOC7479612, LOC7479613, LOC7479615, LOC7479826, LOC7480728, LOC7480729, LOC7482994, LOC7483597, LOC7484002, LOC7484565, LOC7485449, LOC7485458, LOC7485485, LOC7485679,
LOC7486060, LOC7486540, LOC7486735, LOC7487042, LOC7487351, LOC7487405, LOC7487465, LOC7488597, LOC7488599, LOC7488984, LOC7488985, LOC7488987, LOC7489797, LOC7490065, LOC7490066, LOC7491445, LOC7491731, LOC7491870, LOC7492016, LOC7492765, LOC7492766, LOC7493347, LOC7494104, LOC7494355, LOC7494360,
LOC7494361, LOC7495162, LOC7495163, LOC7495645, LOC7496078, LOC7496616, LOC7496618, LOC7496619, LOC7496803, LOC7496805, LOC7496829, LOC7497238, LOC7497570, LOC7497836, LOC7498139, Potri.001G303100, Potri.001G303800, Potri.001G312650, Potri.005G008050, Potri.005G010016, Potri.006G007200, Potri.006G007400, Potri.006G022500, Potri.006G022800, Potri.006G272600,
Potri.007G140600, Potri.007G140700, Potri.007G141900, Potri.009G038950, Potri.009G163850, Potri.010G182650, Potri.010G195500, Potri.011G025800, Potri.014G152700, Potri.015G027800, Potri.016G014300, Potri.016G014350, Potri.016G015800, Potri.016G016400, Potri.016G016600, Potri.016G017002, Potri.016G017166, Potri.016G017300, Potri.016G020800, Potri.016G020900, Potri.016G021000, Potri.016G021100, Potri.016G021200, Potri.016G021300, Potri.016G021600,
Potri.016G021700, Potri.016G022000, Potri.016G022600, Potri.016G105400, Potri.017G032500, Potri.017G032700, Potri.017G041900, Potri.017G052100, Potri.017G052300, Potri.017G077500, Potri.017G077700, Potri.017G077800, Potri.018G095200, Potri.019G091200

Enzyme classification > EC_2 transferases > EC_2.5 transferase transferring alkyl or aryl group, other than methyl group (11):
- Potri.005G048132
- LOC18098922 (bifunctional L-3-cyanoalanine synthase/cysteine synthase D2)
- LOC7457347 (bifunctional L-3-cyanoalanine synthase/cysteine synthase 1, mitochondrial)
- LOC7459107 (tRNA dimethylallyltransferase 9)
- LOC18098918 (cysteine synthase)
- LOC18110974 (cysteine synthase)
- LOC18108274 (putative inactive cysteine synthase 2)
- Potri.003G146600
- LOC7494093 (bifunctional L-3-cyanoalanine synthase/cysteine synthase 1, mitochondrial)
- LOC7478627 (tRNA dimethylallyltransferase 2)
- Potri.011G101200

Enzyme classification > EC_2 transferases > EC_2.6 transferase transferring nitrogenous group (2):
LOC7457136, Potri.005G082100

Enzyme classification > EC_2 transferases > EC_2.7 transferase transferring phosphorus-containing group (315):
LOC112324286, LOC112324300, LOC112324925, LOC112325237, LOC112325299, LOC112325733, LOC112325757, LOC112326295, LOC112326828, LOC112326829, LOC112327238, LOC112327265, LOC112328190, LOC112328250, LOC127903934, LOC127904476, LOC127904854, LOC127904856, LOC127905523, LOC18094200, LOC18094239, LOC18094297, LOC18094299, LOC18094581, LOC18094976,
LOC18094977, LOC18095431, LOC18095676, LOC18096068, LOC18096287, LOC18096288, LOC18096837, LOC18096937, LOC18097163, LOC18097249, LOC18097250, LOC18097253, LOC18097254, LOC18097255, LOC18097260, LOC18097261, LOC18097554, LOC18097964, LOC18098267, LOC18098297, LOC18098427, LOC18099001, LOC18099135, LOC18099408, LOC18099458,
LOC18099468, LOC18099470, LOC18099472, LOC18099610, LOC18100040, LOC18100084, LOC18100198, LOC18100850, LOC18100852, LOC18100854, LOC18100855, LOC18100902, LOC18101272, LOC18102035, LOC18102394, LOC18102507, LOC18102995, LOC18103166, LOC18103320, LOC18103326, LOC18103408, LOC18103409, LOC18103631, LOC18104109, LOC18104442,
LOC18105319, LOC18105477, LOC18105587, LOC18106035, LOC18106386, LOC18106388, LOC18106390, LOC18106483, LOC18106701, LOC18106719, LOC18106720, LOC18106734, LOC18106962, LOC18107146, LOC18107147, LOC18107154, LOC18107197, LOC18107828, LOC18108084, LOC18108087, LOC18108088, LOC18108927, LOC18109094, LOC18109167, LOC18109371,
LOC18109578, LOC18109579, LOC18109660, LOC18109763, LOC18109839, LOC18109840, LOC18109841, LOC18109862, LOC18109920, LOC18109988, LOC18110091, LOC18110096, LOC18110242, LOC18110379, LOC18110550, LOC18110639, LOC18110643, LOC18110917, LOC18111192, LOC18111243, LOC18111245, LOC7453691, LOC7453809, LOC7453835, LOC7454010,
LOC7454841, LOC7455958, LOC7458511, LOC7458570, LOC7459096, LOC7459768, LOC7459945, LOC7460674, LOC7461289, LOC7461664, LOC7461691, LOC7464059, LOC7464066, LOC7464310, LOC7465311, LOC7465972, LOC7466871, LOC7468134, LOC7468412, LOC7468465, LOC7468871, LOC7469111, LOC7469388, LOC7469600, LOC7469839,
LOC7470722, LOC7470732, LOC7471666, LOC7471739, LOC7471745, LOC7471857, LOC7472095, LOC7472650, LOC7472672, LOC7472987, LOC7473280, LOC7473433, LOC7474708, LOC7474714, LOC7475066, LOC7475557, LOC7475645, LOC7476809, LOC7477438, LOC7477755, LOC7477878, LOC7478311, LOC7478633, LOC7478733, LOC7479838,
LOC7479885, LOC7480186, LOC7481181, LOC7481241, LOC7481924, LOC7482357, LOC7482896, LOC7484036, LOC7484046, LOC7484049, LOC7484591, LOC7484594, LOC7484600, LOC7484603, LOC7485487, LOC7486061, LOC7486085, LOC7486494, LOC7487052, LOC7487470, LOC7487727, LOC7487819, LOC7488377, LOC7489447, LOC7489679,
LOC7490474, LOC7490480, LOC7490855, LOC7490907, LOC7491037, LOC7491380, LOC7491382, LOC7491384, LOC7491429, LOC7491631, LOC7491772, LOC7493413, LOC7493513, LOC7493519, LOC7494096, LOC7494264, LOC7494358, LOC7494617, LOC7494927, LOC7496595, LOC7496818, LOC7497536, Potri.001G108900, Potri.001G191701, Potri.001G209700,
Potri.001G412377, Potri.001G441801, Potri.001G459300, Potri.003G211532, Potri.003G211932, Potri.004G014250, Potri.004G014301, Potri.004G014450, Potri.004G023964, Potri.004G024200, Potri.004G024316, Potri.004G024500, Potri.004G024632, Potri.004G025001, Potri.004G025100, Potri.004G026000, Potri.004G069001, Potri.004G096800, Potri.004G170274, Potri.004G179400, Potri.005G014802, Potri.005G030555, Potri.005G030800, Potri.005G086900, Potri.006G128400,
Potri.006G144850, Potri.006G235500, Potri.006G252732, Potri.007G062462, Potri.007G125200, Potri.007G125900, Potri.007G141450, Potri.007G144701, Potri.008G197800, Potri.009G159101, Potri.010G018050, Potri.010G121350, Potri.010G155150, Potri.011G028901, Potri.011G029800, Potri.011G035850, Potri.011G036466, Potri.011G036612, Potri.011G038166, Potri.011G038500, Potri.011G038512, Potri.011G038524, Potri.011G072766, Potri.011G073191, Potri.011G073591,
Potri.011G125501, Potri.011G126251, Potri.011G129350, Potri.011G141001, Potri.012G003000, Potri.012G003200, Potri.012G003400, Potri.012G003500, Potri.012G034901, Potri.013G037632, Potri.013G110450, Potri.014G161400, Potri.015G018200, Potri.015G124100, Potri.016G011400, Potri.016G012150, Potri.016G106725, Potri.016G123501, Potri.017G005001, Potri.017G005500, Potri.017G008600, Potri.017G009000, Potri.017G031900, Potri.017G117340, Potri.017G132250,
Potri.017G152080, Potri.018G000301, Potri.018G088074, Potri.018G088086, Potri.018G111751, Potri.018G111800, Potri.018G134501, Potri.018G135901, Potri.018G138802, Potri.019G011800, Potri.019G094700, Potri.019G119851, Potri.T013750, Potri.T084800, Potri.T085100

Enzyme classification > EC_2 transferases > EC_2.8 transferase transferring sulfur-containing group (28):
LOC112326913, LOC18097159, LOC18097160, LOC18102986, LOC18107351, LOC18107352, LOC18108579, LOC7455783, LOC7460261, LOC7460262, LOC7462804, LOC7476805, LOC7485446, LOC7489806, LOC7490772, LOC7494421, Potri.001G036500, Potri.003G188750, Potri.003G188933, Potri.003G189066, Potri.003G193250, Potri.003G193400, Potri.011G048200, Potri.011G048300, Potri.011G048400,
Potri.011G048500, Potri.011G048712, Potri.011G049100
